A KEGG organism pathway
Organism: Phytohabitans flavus (Prokaryotes > Bacteria > Actinomycetota > Phytohabitans)
The steps and any description are KEGG's general ones. This genome's genes are matched to them by orthology.

## Reactions
  Ubiquinone + NADH + H+ => Ubiquinol + NAD+. Ubiquinone + NADH + H+ + 4 H+ <=> Ubiquinol + NAD+ + 4 H+ (R11945, EC 7.1.1.2). Catalysed by NADH-quinone oxidoreductase subunit A: Pflav_065310; NADH-quinone oxidoreductase subunit B: Pflav_077000.

## Other genes on the map
  nuoA (Pflav_074540): NADH-quinone oxidoreductase subunit
  nuoB (Pflav_074550): NADH-quinone oxidoreductase subunit
  nuoC (Pflav_074560): NADH-quinone oxidoreductase subunit

This pathway is Oxidative phosphorylation - Phytohabitans flavus.
KEGG pathway pfla00190
Class: Metabolism > Energy metabolism

## Modules complete in this genome
  NADH:quinone oxidoreductase, prokaryotes (M00144)
  Cytochrome bc1 complex respiratory unit (M00151)
  Cytochrome c oxidase, prokaryotes (M00155)
  F-type ATPase, prokaryotes and chloroplasts (M00157)
